Siroheme biosynthesis in Cladophialophora psammophila CBS 110553

Class: Porphyrin-containing compound metabolism. Proteins placed by automatic annotation (unreviewed entries).

Sub-pathway: sirohydrochlorin from precorrin-2
Step 1 of 1: precorrin-2 dehydrogenase (EC 1.3.1.76). Genes: A1O5_05997 (W9XKW0)
  precorrin-2 + NAD(+) = sirohydrochlorin + NADH + 2 H(+) [RHEA:15613]
